Organism: Cyphomyrmex costatus. Proteins placed by automatic annotation (unreviewed entries).

Other members. Genes: ALC62_11957 (A0A151IC56)

Pathway: menaquinone biosynthesis (quinol/quinone metabolism) in Cyphomyrmex costatus.
